Organism: Auraticoccus monumenti. Proteins placed by automatic annotation (unreviewed entries).

Sub-pathway: 7,8-dihydroneopterin triphosphate from GTP
Step 1 of 1: GTP cyclohydrolase I (EC 3.5.4.16). Genes: folE (SAMN04489747_0107, A0A1G6RUF5)
  GTP + H2O = 7,8-dihydroneopterin 3'-triphosphate + formate + H(+) [RHEA:17473]

Pathway: 7,8-dihydroneopterin triphosphate biosynthesis (cofactor biosynthesis) in Auraticoccus monumenti.
